Faecalibacterium sp. 7

Carbohydrate-active enzymes of this genome, by CAZy family (locus or protein name [GenBank protein]).
Taxonomy ID: 3402017
Lineage: cellular organisms; Bacteria; Bacillati; Bacillota; Clostridia; Eubacteriales; Oscillospiraceae; Faecalibacterium; unclassified Faecalibacterium
Glycoside Hydrolases (GH) in 35 proteins; GlycosylTransferases (GT) in 28 proteins; Carbohydrate Esterases (CE) in 3 proteins; Carbohydrate-Binding Modules (CBM) in 7 proteins

GH1 (7): ACKXF7_02870 [XRF68710.1]; ACKXF7_01730 [XRF68516.1]; ACKXF7_06065 [XRF69293.1]; ACKXF7_14165 [XRF67954.1]; ACKXF7_03855 [XRF68892.1]; ACKXF7_03990 [XRF68916.1]; ACKXF7_04215 [XRF68957.1]
GH2 (4): ACKXF7_01735 (UidA) [XRF68517.1]; ACKXF7_06210 [XRF69320.1]; ACKXF7_05905 [XRF69261.1]; ACKXF7_08155 [XRF66862.1]
GH3 (1): ACKXF7_02895 (NagZ) [XRF68715.1]
GH4 (1): ACKXF7_07350 [XRF69529.1]
GH13 (4): ACKXF7_15370 [XRF68173.1]; ACKXF7_01795 (TreC) [XRF68526.1]; ACKXF7_09800 [XRF67172.1]; ACKXF7_07855 [XRF66807.1]
GH23 (2): ACKXF7_12630 [XRF67677.1]; ACKXF7_08955 [XRF67011.1]
GH25 (2): ACKXF7_13460 [XRF67835.1]; ACKXF7_02785 [XRF68694.1]
GH28 (1): ACKXF7_02275 [XRF68602.1]
GH31 (2): ACKXF7_12680 [XRF67686.1]; ACKXF7_08900 [XRF67000.1]
GH32 (1): ACKXF7_15330 [XRF68165.1]
GH77 (3): ACKXF7_10870 (MalQ) [XRF67363.1]; ACKXF7_05045 (MalQ) [XRF69106.1]; ACKXF7_07030 (MalQ) [XRF69469.1]
GH94 (1): ACKXF7_01530 [XRF68479.1]
GH105 (1): ACKXF7_02270 [XRF68601.1]
GH112 (1): ACKXF7_08790 (GnpA) [XRF66978.1]
GH190 (1): ACKXF7_09705 [XRF67156.1]
GT2 (13): ACKXF7_11800 [XRF67526.1]; ACKXF7_14205 [XRF67961.1]; ACKXF7_00065 [XRF68212.1]; ACKXF7_07235 [XRF69507.1]; ACKXF7_00660 [XRF68322.1]; ACKXF7_03690 [XRF68862.1]; ACKXF7_04395 [XRF68991.1]; ACKXF7_05315 [XRF69152.1]; ACKXF7_04405 [XRF68993.1]; ACKXF7_03680 [XRF68860.1]; ACKXF7_04390 [XRF68990.1]; ACKXF7_04400 [XRF68992.1]; ACKXF7_03695 [XRF68863.1]
GT2+GT2 (2): ACKXF7_02635 [XRF68668.1]; ACKXF7_00665 [XRF68323.1]
GT2+GT32 (1): ACKXF7_14440 [XRF68007.1]
GT4 (3): ACKXF7_14455 [XRF68010.1]; ACKXF7_06005 [XRF69281.1]; ACKXF7_14450 [XRF68009.1]
GT5 (1): ACKXF7_05435 [XRF69172.1]
GT28 (1): ACKXF7_06260 (MurG) [XRF69330.1]
GT35 (1): ACKXF7_07005 (GlgP) [XRF69464.1]
GT51 (2): ACKXF7_01570 [XRF68487.1]; ACKXF7_10625 [XRF67317.1]
GT119 (3): ACKXF7_14935 (fragment) [XRF69650.1]; ACKXF7_01650 [XRF68503.1]; ACKXF7_06255 (fragment) [XRF69329.1]
CE4 (1): ACKXF7_12620 [XRF67675.1]
CE8 (1): ACKXF7_02905 [XRF68717.1]
CE9 (1): ACKXF7_02520 (NagA) [XRF68646.1]
CBM13 (2): ACKXF7_02800 [XRF68697.1]; ACKXF7_14510 [XRF68019.1]
CBM48+GH13 (3): ACKXF7_05420 (GlgB) [XRF69169.1]; ACKXF7_03205 (PulA) [XRF68774.1]; ACKXF7_07850 (GlgB) [XRF66806.1]
CBM50 (2): ACKXF7_09205 [XRF67060.1]; ACKXF7_09975 [XRF67201.1]